Protein lipoylation via endogenous pathway in Streptomyces hainanensis

Class: Protein modification. Proteins placed by automatic annotation (unreviewed entries).

Sub-pathway: protein N(6)-(lipoyl)lysine from octanoyl-[acyl-carrier-protein]
Step 1 of 2: lipoyl(octanoyl) transferase (EC 2.3.1.181). Genes: lipB (E1283_18020, A0A4V2Y2S7)
  octanoyl-[ACP] + L-lysyl-[protein] = N(6)-octanoyl-L-lysyl-[protein] + holo-[ACP] + H(+) [RHEA:17665]
Step 2 of 2: lipoyl synthase (EC 2.8.1.8). Genes: lipA (E1283_18015, A0A4R4TE01)
  [[Fe-S] cluster scaffold protein carrying a second [4Fe-4S](2+) cluster] + N(6)-octanoyl-L-lysyl-[protein] + 2 oxidized [2Fe-2S]-[ferredoxin] + 2 S-adenosyl-L-methionine + 4 H(+) = [[Fe-S] cluster scaffold protein] + N(6)-[(R)-dihydrolipoyl]-L-lysyl-[protein] + 4 Fe(3+) + 2 hydrogen sulfide + 2 5'-deoxyadenosine + 2 L-methionine + 2 reduced [2Fe-2S]-[ferredoxin] [RHEA:16585]
